A KEGG organism pathway
Organism: Macaca mulatta (rhesus monkey) (Eukaryotes > Animals > Mammals > Primates)
Projected from a reference pathway through KEGG orthologs, so not all of it need apply to this organism.

[Interactions and regulation (reference wiring, genes placed by orthology)]
* 710149 [TRAV] group (710149 [TRAV], 696306 [TRBV], 697904 [TRBV], 698785 [TRBV], 703029 [TRBV]) binds ZAP70.
* ZAP70 activates LAT by phosphorylation.
* LAT activates PLCG1.
* PRKCQ activates CARD10/CARD11/CARD14 by phosphorylation.
* IL1B activates IL1R1.
* IL1R1 activates the complex of IRAK1/IRAK4 + MYD88 + TRAF6.
* The complex of IRAK1/IRAK4 + MYD88 + TRAF6 activates the complex of TAB1/TAB2/TAB3 + MAP3K7.
* 106996003 [IGH] group (106996003 [IGH], 106999628 [IGH], 114675805 [IGH], 114679736 [IGH], 714419 [IGH], 720452 [IGH], 720904 [IGH], 720935 [IGH], 720985 [IGH], 721002 [IGH], 721083 [IGH], 722278 [IGH]) binds SYK.
* SYK activates BTK by phosphorylation.
* The complex of BTK + BLNK activates PLCG2.
* PRKCB activates CARD10/CARD11/CARD14 by phosphorylation.
* TNF activates TNFRSF1A.
* TNFRSF1A activates the complex of TRAF2/TRAF5 + RIPK1 + TRADD.
* The complex of TRAF2/TRAF5 + RIPK1 + TRADD activates the complex of TAB1/TAB2/TAB3 + MAP3K7.
* EDA activates EDAR.
* EDAR binds EDARADD.
* EDARADD binds TRAF6.
* TRAF6 activates the complex of TAB1/TAB2/TAB3 + MAP3K7.
* EDA activates EDA2R.
* EDA2R binds the complex of TRAF3 + TRAF6.
* The complex of TRAF3 + TRAF6 activates the complex of TAB1/TAB2/TAB3 + MAP3K7.
* BIRC3/BIRC2 ubiquitinates RIPK1.
* CYLD inhibits TRAF6.
* MAP3K7 activates IKBKB by phosphorylation.
* IKBKB phosphorylates NFKBIA.
* NFKBIA dissociates from the complex of NFKB1 + RELA.
* The complex of NFKB1 + RELA induces expression of BIRC3/BIRC2, XIAP, BCL2L1, BCL2, GADD45G/GADD45A/GADD45B, TRAF1/TRAF2, BCL2A1, NFKB2, CXCL8, IL1B, TNF, TNFAIP3, NFKBIA, PTGS2, CCL4L1/100426632 [CCL4]/100430627 [CCL4], CXCL1 group (CXCL1, CXCL3, 100424064 [CXCL1_2_3], 702067 [CXCL1_2_3], 703390 [CXCL1_2_3]) and VCAM1.
* NFKB1 induces expression of CFLAR.
* CD14 activates TLR4.
* TLR4 activates the complex of TIRAP + MYD88 and the complex of TICAM2 + TICAM1.
* The complex of TICAM2 + TICAM1 activates the complex of RIPK1 + TRAF6.
* The complex of RIPK1 + TRAF6 activates the complex of TAB1/TAB2/TAB3 + MAP3K7.
* The complex of TIRAP + MYD88 activates the complex of IRAK1/IRAK4 + TRAF6.
* The complex of IRAK1/IRAK4 + TRAF6 activates the complex of TAB1/TAB2/TAB3 + MAP3K7.
* TRIM25 ubiquitinates RIGI.
* RIGI activates TRAF2/TRAF6.
* TRAF2/TRAF6 activates the complex of TAB1/TAB2/TAB3 + MAP3K7.
* PPP1R13L inhibits RELA.
* CD40LG activates CD40.
* CD40 binds TRAF6 and the complex of TRAF2 + TRAF3.
* The complex of TRAF2 + TRAF3 activates MAP3K14.
* MAP3K14 activates CHUK by phosphorylation.
* CHUK activates NFKB2 by phosphorylation.
* BIRC3/BIRC2 ubiquitinates TRAF3.
* CSNK2A2/CSNK2A1/CSNK2B phosphorylates NFKBIA.
* NFKBIA dissociates from the complex of NFKB1 + RELA.
* The complex of NFKB1 + RELA induces expression of BCL2L1 and BCL2A1.
* NFKBIA dissociates from the complex of NFKB1 + RELA.
* The complex of NFKB1 + RELA induces expression of PLAU and BCL2L1.
* TNFSF11 activates TNFRSF11A.
* TNFRSF11A binds the complex of TRAF6 + TRAF2.
* The complex of TRAF6 + TRAF2 activates MAP3K14 and the complex of TAB1/TAB2/TAB3 + MAP3K7.
* The complex of LTA + LTB activates LTBR.
* LTBR binds the complex of TRAF2 + TRAF5 and the complex of TRAF2 + TRAF3.
* The complex of TRAF2 + TRAF5 activates MAP3K14.
* MAP3K14 activates the complex of TAB1/TAB2/TAB3 + MAP3K7.
* The complex of TRAF2 + TRAF3 activates MAP3K14.
* TNFSF14 activates LTBR.
* TNFSF13B activates TNFRSF13C.
* TNFRSF13C binds the complex of TRAF2 + TRAF3.
* The complex of TRAF2 + TRAF3 activates MAP3K14 and BTK.
* BTK activates the complex of IKBKG + CHUK + IKBKB.
* EDA2R binds the complex of TRAF3 + TRAF6.
* The complex of TRAF3 + TRAF6 activates MAP3K14.
* The complex of RELB + NFKB2 induces expression of CCL13, CCL19, CCL21, CXCL12, TNFSF13B and ICAM1.

[Genes]
* 100424064: growth-regulated alpha protein-like [K05505]
* TNFRSF11A (100424175): tumor necrosis factor receptor superfamily member 11A [K05147]
* TICAM2 (100426353): TIR domain-containing adapter molecule 2 [K05409]
* 100426632: C-C motif chemokine 4 [K12964]
* ATM (100427400): serine-protein kinase ATM isoform X1 [K04728; EC 2.7.11.1]
* CARD10 (100428402): caspase recruitment domain-containing protein 10 isoform X1 [K20912]
* 100430627: C-C motif chemokine 4 [K12964]
* 106996003: immunoglobulin heavy chain [K06856]
* 106999628: immunoglobulin heavy chain [K06856]
* NFKB2 (114669860): LOW QUALITY PROTEIN: nuclear factor NF-kappa-B p100 subunit [K04469]
* 114675805: immunoglobulin heavy chain [K06856]
* 114679736: immunoglobulin heavy chain [K06856]
* CD40LG (574160): CD40 ligand [K03161]
* CCL21 (574183): C-C motif chemokine 21 precursor [K16062]
* CCL4L1 (574217): C-C motif chemokine 4 precursor [K12964]
* CXCL1 (574222): growth-regulated alpha protein precursor [K05505]
* CXCL3 (574223): C-X-C motif chemokine 3 precursor [K05505]
* CFLAR (574234): CASP8 and FADD-like apoptosis regulator isoform X1 [K04724]
* TICAM1 (574294): TIR domain-containing adapter molecule 1 [K05842]
* CXCL12 (574334): stromal cell-derived factor 1 precursor [K10031]
* TLR4 (574360): toll-like receptor 4 precursor [K10160]
* CCL19 (574386): C-C motif chemokine 19 precursor [K05512]
* CXCL8 (613028): interleukin-8 precursor [K10030]
* TNFSF13B (693917): tumor necrosis factor ligand superfamily member 13B isoform X2 [K05476]
* TRAF3 (693961): TNF receptor-associated factor 3 isoform X1 [K03174]
* EDA (694110): ectodysplasin-A isoform X1 [K05480]
* EDAR (695059): tumor necrosis factor receptor superfamily member EDAR isoform X2 [K05162]
* NFKBIA (695335): NF-kappa-B inhibitor alpha [K04734]
* CYLD (695652): ubiquitin carboxyl-terminal hydrolase CYLD isoform X1 [K08601; EC 3.4.19.12]
* 696306: T-cell receptor beta chain V region [K10785]
* MALT1 (696354): mucosa-associated lymphoid tissue lymphoma translocation protein 1 isoform X1 [K07369; EC 3.4.22.-]
* MYD88 (696494): myeloid differentiation primary response protein MyD88 [K04729]
* LY96 (696778): lymphocyte antigen 96 precursor [K05400]
* TAB2 (696875): TGF-beta-activated kinase 1 and MAP3K7-binding protein 2 [K04404]
* PLCG1 (697069): 1-phosphatidylinositol 4,5-bisphosphate phosphodiesterase gamma-1 isoform X1 [K01116; EC 3.1.4.11]
* CD14 (697482): monocyte differentiation antigen CD14 precursor [K04391]
* GADD45G (697835): growth arrest and DNA damage-inducible protein GADD45 gamma [K04402]
* 697904: T-cell receptor beta chain V region [K10785]
* XIAP (698057): E3 ubiquitin-protein ligase XIAP [K04725; EC 2.3.2.27]
* TRADD (698160): tumor necrosis factor receptor type 1-associated DEATH domain protein isoform X1 [K03171]
* LYN (698553): tyrosine-protein kinase Lyn isoform X1 [K05854; EC 2.7.10.2]
* 698785: T-cell receptor beta chain V region [K10785]
* PARP1 (698806): poly [ADP-ribose] polymerase 1 [K24070; EC 2.4.2.30]
* IRAK1 (699919): interleukin-1 receptor-associated kinase 1 [K04730; EC 2.7.11.1]
* TNFSF11 (699955): tumor necrosis factor ligand superfamily member 11 [K05473]
* IRAK4 (700568): interleukin-1 receptor-associated kinase 4 [K04733; EC 2.7.11.1]
* PIDD1 (700580): p53-induced death domain-containing protein 1 isoform X1 [K10130]
* TRAF1 (700583): TNF receptor-associated factor 1 [K03172]
* GADD45A (701054): growth arrest and DNA damage-inducible protein GADD45 alpha [K04402]
* PRKCB (701195): protein kinase C beta type [K19662; EC 2.7.11.13]
* IKBKG (701237): NF-kappa-B essential modulator isoform X1 [K07210]
* TNFSF14 (701451): tumor necrosis factor ligand superfamily member 14 [K05477]
* 702067: uncharacterized protein LOC702067 [K05505]
* BIRC3 (702468): baculoviral IAP repeat-containing protein 3 [K16060]
* BIRC2 (702592): baculoviral IAP repeat-containing protein 2 [K16060]
* BTK (703000): tyrosine-protein kinase BTK isoform X2 [K07370; EC 2.7.10.2]
* 703029: T-cell receptor beta chain V region [K10785]
* MAP3K7 (703101): mitogen-activated protein kinase kinase kinase 7 isoform X1 [K04427; EC 2.7.11.25]
* 703390: growth-regulated alpha protein-like [K05505]
* TAB1 (703409): TGF-beta-activated kinase 1 and MAP3K7-binding protein 1 [K04403]
* SYK (704102): tyrosine-protein kinase SYK [K05855; EC 2.7.10.2]
* TNFAIP3 (704130): tumor necrosis factor alpha-induced protein 3 [K11859; EC 3.4.19.12]
* BLNK (704363): B-cell linker protein isoform X2 [K07371]
* RIGI (704638): probable ATP-dependent RNA helicase DDX58 [K12646; EC 5.6.2.6]
* LAT (704656): linker for activation of T-cells family member 1 isoform X2 [K07362]
* IKBKB (704683): inhibitor of nuclear factor kappa-B kinase subunit beta [K07209; EC 2.7.11.10]
* IL1B (704701): interleukin-1 beta precursor [K04519]
* PLAU (705853): urokinase-type plasminogen activator isoform X1 [K01348; EC 3.4.21.73]
* LBP (706109): lipopolysaccharide-binding protein [K05399]
* ERC1 (707010): ELKS/Rab6-interacting/CAST family member 1 isoform X1 [K16072]
* BCL2 (707407): apoptosis regulator Bcl-2 [K02161]
* ZAP70 (707555): tyrosine-protein kinase ZAP-70 isoform X1 [K07360; EC 2.7.10.2]
* TAB3 (707630): TGF-beta-activated kinase 1 and MAP3K7-binding protein 3 isoform X1 [K12793]
* CD40 (707749): tumor necrosis factor receptor superfamily member 5 precursor [K03160]
* RIPK1 (708013): receptor-interacting serine/threonine-protein kinase 1 isoform X2 [K02861; EC 2.7.11.1]
* TRAF2 (708391): TNF receptor-associated factor 2 [K03173; EC 2.3.2.27]
* CHUK (709511): inhibitor of nuclear factor kappa-B kinase subunit alpha isoform X3 [K04467; EC 2.7.11.10]
* 710149: T cell receptor alpha chain V region [K10784]
* EDA2R (710244): tumor necrosis factor receptor superfamily member 27 [K05163]
* NFKB1 (710324): nuclear factor NF-kappa-B p105 subunit [K02580]
* EDARADD (710637): ectodysplasin-A receptor-associated adapter protein isoform X1 [K23324]
* GADD45B (711257): growth arrest and DNA damage-inducible protein GADD45 beta [K04402]
* IL1R1 (711726): interleukin-1 receptor type 1 [K04386]
* TRAF5 (711879): TNF receptor-associated factor 5 isoform X1 [K09849]
* VCAM1 (712036): vascular cell adhesion protein 1 [K06527]
* CARD14 (712205): caspase recruitment domain-containing protein 14 [K20913]
* ICAM1 (712280): intercellular adhesion molecule 1 precursor [K06490]
* CSNK2A2 (712455): casein kinase II subunit alpha' isoform X1 [K03097; EC 2.7.11.1]
* LTBR (712550): tumor necrosis factor receptor superfamily member 3 precursor [K03159]
* BCL2A1 (712571): bcl-2-related protein A1 [K02162]
* TNFRSF13C (712577): tumor necrosis factor receptor superfamily member 13C [K05151]
* TRIM25 (712588): E3 ubiquitin/ISG15 ligase TRIM25 [K10652; EC 2.3.2.27]
* BCL2L1 (713035): bcl-2-like protein 1 [K04570]
* PLCG2 (714173): 1-phosphatidylinositol 4,5-bisphosphate phosphodiesterase gamma-2 isoform X1 [K05859; EC 3.1.4.11]
* PIAS4 (714328): E3 SUMO-protein ligase PIAS4 isoform X2 [K16065; EC 2.3.2.27]
* TIRAP (714377): toll/interleukin-1 receptor domain-containing adapter protein [K05403]
* PPP1R13L (714389): relA-associated inhibitor [K27356]
* 714419: immunoglobulin heavy chain [K06856]
* RELB (714677): transcription factor RelB isoform X1 [K09253]
* NFKB2 (714689): nuclear factor NF-kappa-B p100 subunit isoform X1 [K04469]
* CARD11 (714728): caspase recruitment domain-containing protein 11 isoform X1 [K07367]
* CSNK2A1 (714841): casein kinase II subunit alpha [K03097; EC 2.7.11.1]
* BCL10 (714869): B-cell lymphoma/leukemia 10 [K07368]
* CCL13 (714907): C-C motif chemokine 13 [K16595]
* LTA (715425): lymphotoxin-alpha precursor [K05468]
* TNF (715467): tumor necrosis factor [K03156]
* LTB (715518): lymphotoxin-beta [K03157]
* CSNK2B (715807): casein kinase II subunit beta [K03115]
* RELA (715919): transcription factor p65 isoform X1 [K04735]
* MAP3K14 (716258): mitogen-activated protein kinase kinase kinase 14 [K04466; EC 2.7.11.25]
* PTGS2 (716671): prostaglandin G/H synthase 2 [K11987; EC 1.14.99.1]
* TRAF6 (716907): TNF receptor-associated factor 6 [K03175; EC 2.3.2.27]
* LCK (717704): tyrosine-protein kinase Lck isoform X1 [K05856; EC 2.7.10.2]
* 720452: immunoglobulin heavy chain [K06856]
* 720904: immunoglobulin heavy chain [K06856]
* 720935: immunoglobulin heavy chain [K06856]
* 720985: immunoglobulin heavy chain [K06856]
* 721002: immunoglobulin heavy chain [K06856]
* 721083: immunoglobulin heavy chain [K06856]
* TNFRSF1A (722033): tumor necrosis factor receptor superfamily member 1A [K03158]
* 722278: immunoglobulin heavy chain [K06856]
* UBE2I (722434): SUMO-conjugating enzyme UBC9 [K10577]
* PRKCQ (722559): protein kinase C theta type [K18052; EC 2.7.11.13]

[Compounds on the reference map, across all species]
Calcium cation; Diacylglycerol; D-myo-Inositol 1,4,5-trisphosphate

Name of this pathway: NF-kappa B signaling pathway - Macaca mulatta (rhesus monkey)
KEGG pathway mcc04064
Class: Environmental Information Processing > Signal transduction

Nuclear factor-kappa B (NF-kappa B) is the generic name of a family of transcription factors that function as dimers and regulate genes involved in immunity, inflammation and cell survival. There are several pathways leading to NF-kappa B-activation. The canonical pathway is induced by tumour necrosis factor-alpha (TNF-alpha), interleukin-1 (IL-1) or byproducts of bacterial and viral infections. This pathway relies on IKK- mediated IkappaB-alpha phosphorylation on Ser32 and 36, leading to its degradation, which allows the p50/p65 NF-kappa B dimer to enter the nucleus and activate gene transcription. Atypical pathways are IKK-independent and rely on phosphorylation of IkappaB-alpha on Tyr42 or on Ser residues in IkappaB-alpha PEST domain. The non-canonical pathway is triggered by particular members of the TNFR superfamily, such as lymphotoxin-beta (LT-beta) or BAFF. It involves NIK and IKK-alpha-mediated p100 phosphorylation and processing to p52, resulting in nuclear translocation of p52/RelB heterodimers.

[Related pathways]
* Proteasome; Calcium signaling pathway; Cytokine-cytokine receptor interaction; Ubiquitin mediated proteolysis; Apoptosis; Osteoclast differentiation; Toll-like receptor signaling pathway; RIG-I-like receptor signaling pathway; T cell receptor signaling pathway; B cell receptor signaling pathway

[References]
* Oeckinghaus A et al. Crosstalk in NF-kappaB signaling pathways. Nat Immunol 12:695-708 (2011) doi:10.1038/ni.2065
* Gloire G and Piette J. Redox regulation of nuclear post-translational modifications during NF-kappaB activation. Antioxid Redox Signal 11:2209-22 (2009) doi:10.1089/ARS.2009.2463
* Perkins ND. Integrating cell-signalling pathways with NF-kappaB and IKK function. Nat Rev Mol Cell Biol 8:49-62 (2007) doi:10.1038/nrm2083
* Lindstrom TM and Bennett PR. The role of nuclear factor kappa B in human labour. Reproduction 130:569-81 (2005) doi:10.1530/rep.1.00197
* Razani B et al. Non-canonical NF-kappaB signaling activation and regulation: principles and perspectives. Immunol Rev 244:44-54 (2011) doi:10.1111/j.1600-065X.2011.01059.x
* Sun SC. Non-canonical NF-kappaB signaling pathway. Cell Res 21:71-85 (2011) doi:10.1038/cr.2010.177
* Neumann M and Naumann M. Beyond IkappaBs: alternative regulation of NF-kappaB activity. FASEB J 21:2642-54 (2007) doi:10.1096/fj.06-7615rev
* Verhelst K et al. Regulation of TNF-induced NF-kappaB activation by different cytoplasmic ubiquitination events. Cytokine Growth Factor Rev 22:277-86 (2011) doi:10.1016/j.cytogfr.2011.11.002
* Rickert RC et al. Signaling by the tumor necrosis factor receptor superfamily in B-cell biology and disease. Immunol Rev 244:115-33 (2011) doi:10.1111/j.1600-065X.2011.01067.x
* Naude PJ et al. Tumor necrosis factor receptor cross-talk. FEBS J 278:888-98 (2011) doi:10.1111/j.1742-4658.2011.08017.x
* Grivennikov SI et al. Intracellular signals and events activated by cytokines of the tumor necrosis factor superfamily: From simple paradigms to complex mechanisms. Int Rev Cytol 252:129-61 (2006) doi:10.1016/S0074-7696(06)52002-9
* Wada T et al. RANKL-RANK signaling in osteoclastogenesis and bone disease. Trends Mol Med 12:17-25 (2006) doi:10.1016/j.molmed.2005.11.007
* Schulze-Luehrmann J and Ghosh S. Antigen-receptor signaling to nuclear factor kappa B. Immunity 25:701-15 (2006) doi:10.1016/j.immuni.2006.10.010
* Weil R and Israel A. T-cell-receptor- and B-cell-receptor-mediated activation of NF-kappaB in lymphocytes. Curr Opin Immunol 16:374-81 (2004) doi:10.1016/j.coi.2004.03.003
* Siebenlist U et al. Control of lymphocyte development by nuclear factor-kappaB. Nat Rev Immunol 5:435-45 (2005) doi:10.1038/nri1629
* Lucas PC et al. NF-kappaB signaling in lymphocytes: a new cast of characters. J Cell Sci 117:31-9 (2004) doi:10.1242/jcs.00904
* Khan WN. B cell receptor and BAFF receptor signaling regulation of B cell homeostasis. J Immunol 183:3561-7 (2009) doi:10.4049/jimmunol.0800933
* Vallabhapurapu S and Karin M. Regulation and function of NF-kappaB transcription factors in the immune system. Annu Rev Immunol 27:693-733 (2009) doi:10.1146/annurev.immunol.021908.132641
* Hacker H and Karin M. Regulation and function of IKK and IKK-related kinases. Sci STKE 2006:re13 (2006) doi:10.1126/stke.3572006re13
* Sabatel H et al. Importance of PIKKs in NF-kappaB activation by genotoxic stress. Biochem Pharmacol 82:1371-83 (2011) doi:10.1016/j.bcp.2011.07.105
* Miyamoto S. Nuclear initiated NF-kappaB signaling: NEMO and ATM take center stage. Cell Res 21:116-30 (2011) doi:10.1038/cr.2010.179
* Brzoska K and Szumiel I. Signalling loops and linear pathways: NF-kappaB activation in response to genotoxic stress. Mutagenesis 24:1-8 (2009) doi:10.1093/mutage/gen056
* Wu ZH and Miyamoto S. Many faces of NF-kappaB signaling induced by genotoxic stress. J Mol Med (Berl) 85:1187-202 (2007) doi:10.1007/s00109-007-0227-9
* Maelfait J and Beyaert R. Emerging role of ubiquitination in antiviral RIG-I signaling. Microbiol Mol Biol Rev 76:33-45 (2012) doi:10.1128/MMBR.05012-11
* Ware CF. Targeting lymphocyte activation through the lymphotoxin and LIGHT pathways. Immunol Rev 223:186-201 (2008) doi:10.1111/j.1600-065X.2008.00629.x
* Schneider K et al. Lymphotoxin and LIGHT signaling pathways and target genes. Immunol Rev 202:49-66 (2004) doi:10.1111/j.0105-2896.2004.00206.x
* Remouchamps C et al. Biology and signal transduction pathways of the Lymphotoxin-alphabeta/LTbetaR system. Cytokine Growth Factor Rev 22:301-10 (2011) doi:10.1016/j.cytogfr.2011.11.007
* Liu S and Chen ZJ. Expanding role of ubiquitination in NF-kappaB signaling. Cell Res 21:6-21 (2011) doi:10.1038/cr.2010.170
* Skaug B et al. The role of ubiquitin in NF-kappaB regulatory pathways. Annu Rev Biochem 78:769-96 (2009) doi:10.1146/annurev.biochem.78.070907.102750
* Wertz IE and Dixit VM. Signaling to NF-kappaB: regulation by ubiquitination. Cold Spring Harb Perspect Biol 2:a003350 (2010) doi:10.1101/cshperspect.a003350
* Karin M and Lin A. NF-kappaB at the crossroads of life and death. Nat Immunol 3:221-7 (2002) doi:10.1038/ni0302-221
* Lin A and Karin M. NF-kappaB in cancer: a marked target. Semin Cancer Biol 13:107-14 (2003) doi:10.1016/S1044-579X(02)00128-1
* Morlon A et al. TAB2, TRAF6 and TAK1 are involved in NF-kappaB activation induced by the TNF-receptor, Edar and its adaptator Edaradd. Hum Mol Genet 14:3751-7 (2005) doi:10.1093/hmg/ddi405
* Sadier A et al. The ectodysplasin pathway: from diseases to adaptations. Trends Genet 30:24-31 (2014) doi:10.1016/j.tig.2013.08.006
* Verhelst K et al. XEDAR activates the non-canonical NF-kappaB pathway. Biochem Biophys Res Commun 465:275-80 (2015) doi:10.1016/j.bbrc.2015.08.019
* McDaniel DK et al. Emerging Roles for Noncanonical NF-kappaB Signaling in the Modulation of Inflammatory Bowel Disease Pathobiology. Inflamm Bowel Dis 22:2265-79 (2016) doi:10.1097/MIB.0000000000000858
* Mikkola ML and Thesleff I. Ectodysplasin signaling in development. Cytokine Growth Factor Rev 14:211-24 (2003) doi:10.1016/S1359-6101(03)00020-0
* Hu Y et al. Caspase cleavage of iASPP potentiates its ability to inhibit p53 and NF-kappaB. Oncotarget 6:42478-90 (2015) doi:10.18632/oncotarget.6478
